Cell cycle organisation > cytokinesis > cell-plate formation > cell plate maturation factor (AIR9)
Sorghum bicolor, MapMan bin assignment (PLAZA 5.0)

Identifier: 13.4.2.5
Parent bin: Cell cycle organisation > cytokinesis > cell-plate formation

Genes assigned to this bin (1):
- LOC8086407 (187-kDa microtubule-associated protein AIR9)
